A KEGG organism pathway
Organism: Candidatus Profftella armatura DC (Prokaryotes > Bacteria > Betaproteobacteria > Profftella)
The steps and any description are KEGG's general ones. This genome's genes are matched to them by orthology.
Only part of this genome's gene assignments is listed here.

[Genes]
  dnaK (SSDC_01125): molecular chaperone DnaK [K04043]
  groL (SSDC_01585): chaperonin GroEL [K04077; EC 5.6.1.7]
  htpG (SSDC_00790): molecular chaperone HtpG [K04079]

This pathway is Integrated stress response (ISR) signaling pathway - Candidatus Profftella armatura DC.
KEGG pathway ssdc04156
Class: Cellular Processes > Cell growth and death
